Organism: Medicago truncatula
Source: MapMan bin assignment (PLAZA 5.0)

Genes assigned to this bin (1):
- Medtr7g101070

MapMan bin: Protein homeostasis > protein quality control > ER Quality Control (ERQC) machinery > BiP chaperone system > co-chaperone (P58/ERdj6)
Identifier: 19.1.1.2.3
Parent bin: Protein homeostasis > protein quality control > ER Quality Control (ERQC) machinery > BiP chaperone system
